# Fluorobenzoate degradation - Acinetobacter defluvii
KEGG pathway adv00364
Organism: Acinetobacter defluvii (Prokaryotes > Bacteria > other Gammaproteobacteria > Acinetobacter)
The steps and any description are KEGG's general ones. This genome's genes are matched to them by orthology.
Class: Metabolism > Xenobiotics biodegradation and metabolism

## Reactions
- 2-Fluorobenzoate => 2-Fluorocyclohexadiene-cis,cis-1,2-diol-1-carboxylate. 2-Fluorobenzoate + NADH + H+ + Oxygen <=> 2-Fluorocyclohexadiene-cis,cis-1,2-diol-1-carboxylate + NAD+ (R08100, EC 1.14.12.10). Catalysed by benzoate/toluate 1,2-dioxygenase subunit alpha: benA (DJ533_10805); benzoate/toluate 1,2-dioxygenase subunit beta: benB (DJ533_10810); benzoate/toluate 1,2-dioxygenase reductase component: DJ533_10815.
- 2-Fluorobenzoate => 6-Fluorocyclohexadiene-cis,cis-1,2-diol-1-carboxylate. 2-Fluorobenzoate + NADH + H+ + Oxygen <=> 6-Fluorocyclohexadiene-cis,cis-1,2-diol-1-carboxylate + NAD+ (R08101, EC 1.14.12.10). Catalysed by benzoate/toluate 1,2-dioxygenase subunit alpha: benA; benzoate/toluate 1,2-dioxygenase subunit beta: benB; benzoate/toluate 1,2-dioxygenase reductase component: DJ533_10815.
- 3-Fluorocatechol => 2-Fluoro-cis,cis-muconate. 3-Fluorocatechol + Oxygen <=> 2-Fluoro-cis,cis-muconate (R08114, EC 1.13.11.1). Catalysed by catechol 1,2-dioxygenase: catA (DJ533_02035), catA (DJ533_09570).
- 4-Fluorocatechol => 3-Fluoro-cis,cis-muconate. 4-Fluorocatechol + Oxygen <=> 3-Fluoro-cis,cis-muconate (R08115, EC 1.13.11.1). Catalysed by catechol 1,2-dioxygenase: catA.
- 3-Fluoro-cis,cis-muconate <=> 4-Fluoromuconolactone (R08116, EC 5.5.1.1). Catalysed by muconate cycloisomerase: DJ533_11830.
- 3-Fluorobenzoate => 3-Fluorocyclohexadiene-cis,cis-1,2-diol-1-carboxylate. 3-Fluorobenzoate + NADH + Oxygen + H+ <=> 3-Fluorocyclohexadiene-cis,cis-1,2-diol-1-carboxylate + NAD+ (R08108, EC 1.14.12.10). Catalysed by benzoate/toluate 1,2-dioxygenase subunit alpha: benA; benzoate/toluate 1,2-dioxygenase subunit beta: benB; benzoate/toluate 1,2-dioxygenase reductase component: DJ533_10815.
- 3-Fluorocyclohexadiene-cis,cis-1,2-diol-1-carboxylate => 3-Fluorocatechol. 3-Fluorocyclohexadiene-cis,cis-1,2-diol-1-carboxylate + NAD+ <=> 3-Fluorocatechol + NADH + CO2 + H+ (R08111, EC 1.3.1.25). Catalysed by dihydroxycyclohexadiene carboxylate dehydrogenase: DJ533_10820.
- 3-Fluorobenzoate => 5-Fluorocyclohexadiene-cis,cis-1,2-diol-1-carboxylate. 3-Fluorobenzoate + NADH + H+ + Oxygen <=> 5-Fluorocyclohexadiene-cis,cis-1,2-diol-1-carboxylate + NAD+ (R08109, EC 1.14.12.10). Catalysed by benzoate/toluate 1,2-dioxygenase subunit alpha: benA; benzoate/toluate 1,2-dioxygenase subunit beta: benB; benzoate/toluate 1,2-dioxygenase reductase component: DJ533_10815.
- 5-Fluorocyclohexadiene-cis,cis-1,2-diol-1-carboxylate => 4-Fluorocatechol. 5-Fluorocyclohexadiene-cis,cis-1,2-diol-1-carboxylate + NAD+ <=> 4-Fluorocatechol + NADH + CO2 + H+ (R08112, EC 1.3.1.25). Catalysed by dihydroxycyclohexadiene carboxylate dehydrogenase: DJ533_10820.
- 4-Fluorobenzoate => 4-Fluorocyclohexadiene-cis,cis-1,2-diol-1-carboxylate. 4-Fluorobenzoate + NADH + H+ + Oxygen <=> 4-Fluorocyclohexadiene-cis,cis-1,2-diol-1-carboxylate + NAD+ (R08110, EC 1.14.12.10). Catalysed by benzoate/toluate 1,2-dioxygenase subunit alpha: benA; benzoate/toluate 1,2-dioxygenase subunit beta: benB; benzoate/toluate 1,2-dioxygenase reductase component: DJ533_10815.
- 4-Fluorocyclohexadiene-cis,cis-1,2-diol-1-carboxylate => 4-Fluorocatechol. 4-Fluorocyclohexadiene-cis,cis-1,2-diol-1-carboxylate + NAD+ <=> 4-Fluorocatechol + NADH + CO2 + H+ (R08113, EC 1.3.1.25). Catalysed by dihydroxycyclohexadiene carboxylate dehydrogenase: DJ533_10820.
